Isopentenyl diphosphate biosynthesis via mevalonate pathway in Methanothrix soehngenii GP6

Class: Isoprenoid biosynthesis. Proteins placed by automatic annotation (unreviewed entries).

Sub-pathway: isopentenyl diphosphate from (R)-mevalonate
Step 1 of 3: mevalonate kinase (EC 2.7.1.36). Genes: mvk (MCON_2559, F4BZB3)
  (R)-mevalonate + ATP = (R)-5-phosphomevalonate + ADP + H(+) [RHEA:17065]
